Organism: Celeribacter marinus. Proteins placed by automatic annotation (unreviewed entries).

Member: dTDP-4-dehydrorhamnose 3,5-epimerase (EC 5.1.3.13). Genes: IMCC12053_1032 (A0A0N9ZXR7)
  dTDP-4-dehydro-6-deoxy-alpha-D-glucose = dTDP-4-dehydro-beta-L-rhamnose [RHEA:16969]
Member: dTDP-4-dehydrorhamnose reductase (EC 1.1.1.133). Genes: IMCC12053_1030 (A0A0P0A8Y4)
  dTDP-beta-L-rhamnose + NADP(+) = dTDP-4-dehydro-beta-L-rhamnose + NADPH + H(+) [RHEA:21796]

Pathway: dTDP-L-rhamnose biosynthesis (carbohydrate biosynthesis) in Celeribacter marinus.
